A KEGG organism pathway
Organism: Ammodytes marinus (lesser sand-eel)
Genes are placed on KEGG's reference pathway by orthology. The organism may not use every step.
Only part of this genome's gene assignments is listed here.

Reactions
* Acetoacetate <=> (R)-3-Hydroxybutanoate. (R)-3-Hydroxybutanoate + NAD+ <=> Acetoacetate + NADH + H+ (R01361, EC 1.1.1.30). Catalysed by 3-hydroxybutyrate dehydrogenase: bdh1 (307268102).
* L-Glutamate => 4-Aminobutanoate. L-Glutamate <=> 4-Aminobutanoate + CO2 (R00261, EC 4.1.1.15). Catalysed by glutamate decarboxylase: LOC307255283 (307255283), LOC307258089 (307258089), gad2 (307267701).
* Acetoacetate <=> Acetoacetyl-CoA. Succinyl-CoA + Acetoacetate <=> Succinate + Acetoacetyl-CoA (R00410, EC 2.8.3.5). Catalysed by 3-oxoacid CoA-transferase: oxct1a (307258933).
* Crotonoyl-CoA <=> (S)-3-Hydroxybutanoyl-CoA. (S)-3-Hydroxybutanoyl-CoA <=> Crotonoyl-CoA + H2O (R03026, EC 4.2.1.17). Catalysed by enoyl-CoA hydratase: echs1 (307258032); enoyl-CoA hydratase / 3-hydroxyacyl-CoA dehydrogenase / 3,2-trans-enoyl-CoA isomerase: ehhadh (307258483); enoyl-CoA hydratase / long-chain 3-hydroxyacyl-CoA dehydrogenase: hadhab (307262255).
* (S)-3-Hydroxybutanoyl-CoA <=> Acetoacetyl-CoA. (S)-3-Hydroxybutanoyl-CoA + NAD+ <=> Acetoacetyl-CoA + NADH + H+ (R01975, EC 1.1.1.35). Catalysed by enoyl-CoA hydratase / 3-hydroxyacyl-CoA dehydrogenase / 3,2-trans-enoyl-CoA isomerase: ehhadh.

This pathway is Butanoate metabolism - Ammodytes marinus (lesser sand-eel).
KEGG pathway ammm00650
Class: Metabolism > Carbohydrate metabolism
